Organism: Helianthus annuus
Source: MapMan bin assignment (PLAZA 5.0)

Genes assigned to this bin (1):
- HanXRQChr01g0002541

MapMan bin: Protein homeostasis > protein quality control > ER Quality Control (ERQC) machinery > BiP chaperone system > co-chaperone (ERdj7)
Identifier: 19.1.1.2.4
Parent bin: Protein homeostasis > protein quality control > ER Quality Control (ERQC) machinery > BiP chaperone system
